Organism: Candidatus Methanoplasma termitum MpT1, genome GCF_000800805.1 (Thermoplasmatota); 19 of 24 orthologous groups of one pathway present.

- CysG, Uroporphyrinogen-III C-methyltransferase (COG0007; EC 2.1.1.107): Mpt1_RS03475 (WP_048112187.1, 245 aa)
- CobF, Precorrin-2 methylase (COG2243; EC 2.1.1.130): Mpt1_RS03540 (WP_048112221.1, 235 aa)
- CobJ, Precorrin-3B methylase (COG1010; EC 2.1.1.131): Mpt1_RS03530 (WP_048112217.1, 244 aa)
- CobM, Precorrin-4 methylase (COG2875; EC 2.1.1.133;EC 2.1.1.271): Mpt1_RS03535 (WP_048112219.1, 254 aa)
- CobK, Precorrin-6x reductase (COG2099; EC 1.3.1.54): Mpt1_RS03555 (WP_048112227.1, 670 aa)
- CobL, Precorrin-6B methylase 1 (COG2241; EC 2.1.1.132): Mpt1_RS03555 (WP_048112227.1, 670 aa)
- CobL, Precorrin-6B methylase 2 (COG2242; EC 2.1.1.132): Mpt1_RS03555 (WP_048112227.1, 670 aa)
- CobH, Precorrin-8X methylmutase CbiC/CobH (COG2082; EC 5.4.99.61): Mpt1_RS03525 (WP_048112216.1, 207 aa)
- CobB, Cobyrinic acid a,c-diamide synthase (COG1797; EC 6.3.5.9;EC6.3.5.11): Mpt1_RS02530 (WP_048113698.1, 451 aa), Mpt1_RS03980 (WP_048112394.1, 440 aa)
- BtuR, ATP:corrinoid adenosyltransferase (COG2109; EC 2.5.1.17): Mpt1_RS01715 (WP_048111579.1, 181 aa)
- CobQ, Cobyric acid synthase (COG1492; EC 6.3.5.10): Mpt1_RS03295 (WP_052399268.1, 605 aa), Mpt1_RS03300 (WP_048112124.1, 278 aa)
- CbiB, Cobalamin biosynthesis protein CobD/CbiB (COG1270; EC 6.3.1.10): Mpt1_RS01125 (WP_048111483.1, 345 aa)
- CobY, GTP:adenosylcobinamide-phosphate guanylyltransferase (COG2266; EC 2.7.7.62): Mpt1_RS01140 (WP_048111485.1, 207 aa)
- CobS, Cobalamin synthase CobS (adenosylcobinamide-GDP ribazoletransferase) (COG0368; EC 2.7.8.26): Mpt1_RS01135 (WP_048111484.1, 479 aa)
- SirB, Sirohydrochlorin ferrochelatase (COG2138; EC 4.99.1.3): Mpt1_RS03465 (WP_052399272.1, 128 aa), Mpt1_RS03995 (WP_052399280.1, 146 aa), Mpt1_RS04000 (WP_082007240.1, 118 aa)
- CbiG, Cobalt-precorrin 5A hydrolase (COG2073; EC 3.7.1.12): Mpt1_RS03550 (WP_048112224.1, 346 aa)
- CbiD, Cobalt-precorrin-5B methyltransferase (COG1903; EC 2.1.1.195): Mpt1_RS03545 (WP_048112223.1, 392 aa)
- CobT, NaMN:DMB phosphoribosyltransferase (COG2038; EC 2.4.2.21): Mpt1_RS01145 (WP_052399221.1, 370 aa)
- CbiZ, Adenosylcobinamide hydrolase (COG1865; EC 3.5.1.90): Mpt1_RS07215 (WP_052399220.1, 383 aa)
Not found in this genome: CobN (COG1429), CobT2 (COG4547), PduO (COG2096), CobU (COG2087), CbiK (COG4822)

Pathway or system: Cobalamine/B12 biosynthesis.
